Uptake reactions (Alcohols) in Aspergillus oryzae
Subsystem of panAsp_v2 (panAsp-GEM), a genome-scale metabolic model of Aspergillus oryzae. It holds 9 reactions.

Boundary reactions, extracellular, closed by default: methanol; ethanol; glycerol; erythritol; D-arabinitol; xylitol; galactitol; D-mannitol; D-sorbitol.